Protein modification > glycosylation > O-linked glycosylation > hydroxyproline O-linked glycosylation > hydroxyproline-O-galactosyltransferase (HPGT)
Elaeis guineensis, MapMan bin assignment (PLAZA 5.0)

Identifier: 18.1.2.1.2
Parent bin: Protein modification > glycosylation > O-linked glycosylation > hydroxyproline O-linked glycosylation

Genes assigned to this bin (2):
- p5.00_sc00018_p0069
- p5.00_sc00126_p0075
